LPS lipid A biosynthesis in Marinococcus halophilus

Class: Bacterial outer membrane biogenesis. Proteins placed by automatic annotation (unreviewed entries).

Member: UDP-N-acetylglucosamine diphosphorylase (EC 2.7.7.23); glucosamine-1-phosphate N-acetyltransferase (EC 2.3.1.157). Genes: glmU (MHA01_26950, A0A510Y8U1)
  N-acetyl-alpha-D-glucosamine 1-phosphate + UTP + H(+) = UDP-N-acetyl-alpha-D-glucosamine + diphosphate [RHEA:13509]
  alpha-D-glucosamine 1-phosphate + acetyl-CoA = N-acetyl-alpha-D-glucosamine 1-phosphate + CoA + H(+) [RHEA:13725]
